EMBL GEMs Thiothrix flexilis DSM 14609, a genome-scale metabolic model of Thiothrix flexilis DSM 14609: subsystems with one or two reactions
The model file names no subsystems; reactions are grouped by the subsystem or pathway that their identifiers have in BiGG, VMH, KEGG or MetaCyc, so a group may be only a fragment of its pathway.

Benzoate degradation
1. 3-oxoadipyl-CoA thiolase, EC 2.3.1.174
   Coenzyme A + 3-Oxoadipyl-CoA -> Acetyl-CoA + Succinyl-CoA  (cytosol)
   Genes: WP_020559468.1

Urea cycle and metabolism of amino groups
1. 4-Aminobutyraldehyde:NAD+ oxidoreductase, EC 1.2.1.3
   4-Aminobutanal + H2O + Nicotinamide adenine dinucleotide phosphate -> 4-Aminobutanoate + 2 H+ + Nicotinamide adenine dinucleotide phosphate - reduced  (cytosol)
   Genes: WP_020561089.1

Aromatic Compounds Degradation, B Ketoadipate pathway
1. 4 hydroxybenzoate NADPHoxygen oxidoreductase  3 hydroxylating, EC 1.14.13.33
   4-Hydroxybenzoate + H+ + Nicotinamide adenine dinucleotide phosphate - reduced + O2 -> H2O + Nicotinamide adenine dinucleotide phosphate + 3,4-Dihydroxybenzoate  (cytosol)
   Genes: WP_020559824.1
2. Dehydroshikimate dehydratase, EC 4.2.1.118
   3-Dehydroshikimate -> H2O + 3,4-Dihydroxybenzoate  (cytosol)
   Genes: WP_020560703.1

Carbohydrate Metabolism
1. Acetolactate decarboxylase, EC 4.1.1.5
   (S)-2-Acetolactate + H+ -> CO2 + R Acetoin  (cytosol)

Fatty Acid Degradation
1. Acyl-CoA dehydrogenase (hexanoyl-CoA), EC 1.3.1.44
   H+ + Trans-Hex-2-enoyl-CoA + Nicotinamide adenine dinucleotide - reduced -> Hexanoyl-CoA (n-C6:0CoA) + Nicotinamide adenine dinucleotide  (cytosol)
   Genes: WP_020559192.1
2. Fatty acid  CoA ligase  tetradecanoate
   ATP + Coenzyme A + Tetradecanoate (n-C14:0) -> AMP + Diphosphate + Tetradecanoyl-CoA (n-C14:0CoA)  (cytosol)
   Genes: WP_020558773.1

Vitamins & Cofactor Biosynthesis
1. [acyl-carrier-protein] phosphodiesterase, EC 3.1.4.14
   Acyl carrier protein + H2O -> Apoprotein + H+ + Pantetheine 4'-phosphate  (cytosol)
   Genes: WP_020561046.1

Propanoate metabolism
1. Acetyl-CoA synthase (propionate), EC 6.2.1.17
   ATP + Coenzyme A + Propionate (n-C3:0) -> AMP + Propanoyl-CoA + Diphosphate  (cytosol)
   Genes: WP_020559836.1 or WP_026220986.1

Nucleotides and nucleic acids
1. Deoxycytidine kinase, EC 2.7.1.145, 2.7.1.213, 2.7.1.74
   ATP + Deoxycytidine -> ADP + DCMP + H+  (cytosol)
2. Deoxyinosine kinase
   ATP + Deoxyinosine -> ADP + DIMP  (cytosol)

Nucleotide Metabolism
1. Adenylate kinase (Inorganic triphosphate), EC 2.7.4.3
   AMP + Inorganic triphosphate <-> ADP + Diphosphate  (cytosol)
   Genes: WP_020558971.1

Nucleotides
1. Adenylate kinase (d form)
   DAMP + DATP <-> 2 DADP  (cytosol)
   Genes: WP_020558971.1
2. Sulfate adenylyltransferase, EC 2.7.7.4
   ATP + H+ + Sulfate -> Adenosine 5'-phosphosulfate + Diphosphate  (cytosol)
   Genes: WP_020559743.1 and WP_020559744.1

Coenzymes and prosthetic groups
1. 4 amino 5 hydroxymethyl 2 methylpyrimidine synthetase
   5-amino-1-(5-phospho-D-ribosyl)imidazole + H2O -> 4-Amino-5-hydroxymethyl-2-methylpyrimidine + Glycolaldehyde + 0.5 O2 + Phosphate  (cytosol)
   Genes: WP_020559933.1

Purine metabolism (De novo)
1. Phosphoribosylaminoimidazole carboxylase  ATP dependent
   5-amino-1-(5-phospho-D-ribosyl)imidazole + ATP + CO2 + H2O -> 5-amino-1-(5-phospho-D-ribosyl)imidazole-4-carboxylate + ADP + 2 H+ + Phosphate  (cytosol)
   Genes: WP_020559069.1 and WP_026220828.1

Stickland Reaction
1. D-alanine transaminase, EC 2.6.1.21
   2-Oxoglutarate + D-Alanine <-> D-Glutamate + Pyruvate  (cytosol)
   Genes: WP_020559097.1

Glycerolipid metabolism
1. Alcohol dehydrogenase  glycerol  NADP, EC 1.1.1.72
   D-Glyceraldehyde + H+ + Nicotinamide adenine dinucleotide phosphate - reduced -> Glycerol + Nicotinamide adenine dinucleotide phosphate  (cytosol)
   Genes: WP_020559600.1 or WP_020560193.1
2. D-Glyceraldehyde dehydrogenase, EC 1.2.1.3
   D-Glyceraldehyde + H2O + Nicotinamide adenine dinucleotide -> (R)-Glycerate + 2 H+ + Nicotinamide adenine dinucleotide - reduced  (cytosol)
   Genes: WP_020560950.1 or WP_020561089.1

Redox Metabolism
1. Peroxidase (multiple substrates), EC 1.11.1.7
   Hydrogen peroxide + Methanol -> Formaldehyde + 2 H2O  (cytosol)
   Genes: WP_020559474.1
2. Aldehyde dehydrogenase  formaldehyde  NAD, EC 1.2.1.46
   Formaldehyde + H2O + Nicotinamide adenine dinucleotide -> Formate + 2 H+ + Nicotinamide adenine dinucleotide - reduced  (cytosol)
   Genes: WP_020560950.1

Urea cycle/amino group metabolism
1. Arginase, EC 3.5.3.1
   L-Arginine + H2O -> Ornithine + Urea  (cytosol)
   Genes: WP_020560948.1

Glycine, serine and threonine metabolism
1. Betaine-aldehyde dehydrogenase, EC 1.2.1.8
   Betaine aldehyde + H2O + Nicotinamide adenine dinucleotide -> Glycine betaine + 2 H+ + Nicotinamide adenine dinucleotide - reduced  (cytosol)
   Genes: WP_020560950.1
2. SER AL, EC 4.3.1.19
   L-Serine -> H+ + Pyruvate + Ammonia  (cytosol)
   Genes: WP_020557981.1

Alternate Carbon and Nitrogen source, Amines and Polyamines Metabolism
1. Betaine-aldehyde dehydrogenase, EC 1.2.1.8
   Betaine aldehyde + H2O + Nicotinamide adenine dinucleotide phosphate -> Glycine betaine + 2 H+ + Nicotinamide adenine dinucleotide phosphate - reduced  (cytosol)
   Genes: WP_020560950.1
2. CHOLINE-SULFATASE-RXN, EC 3.1.6.6
   H2O + Choline sulfate -> Choline + H+ + Sulfate  (cytosol)
   Genes: WP_083915741.1

Other Amino Acid Metabolism
1. Choline dehydrogenase, EC 1.1.1.1
   Choline + Nicotinamide adenine dinucleotide -> Betaine aldehyde + H+ + Nicotinamide adenine dinucleotide - reduced  (cytosol)
   Genes: WP_020558697.1
2. D amino acid oxidase, EC 1.4.3.3
   D-Alanine + H2O + O2 -> Hydrogen peroxide + Ammonium + Pyruvate  (cytosol)
   Genes: WP_020559932.1

Transport, ABC system
1. Choline sulfate ABC transporter
   ATP [cytosol] + H2O [cytosol] + Choline sulfate [periplasm] -> ADP [cytosol] + H+ [cytosol] + Phosphate [cytosol] + Choline sulfate [cytosol]
2. Urea transport via ABC system (periplasm)
   ATP [cytosol] + H2O [cytosol] + Urea [periplasm] -> ADP [cytosol] + H+ [cytosol] + Phosphate [cytosol] + Urea [cytosol]
   Genes: WP_020559493.1 and WP_020559494.1 and WP_020559495.1 and WP_020559497.1 and WP_020560763.1

Riboflavin metabolism
1. GTP cyclohydrolase II
   GTP + 3 H2O -> Formate + 2 H+ + Diphosphate + 2 5 Diamino 6 hydroxy 4 5 phosphoribosylamino pyrimidine  (cytosol)
   Genes: WP_020558884.1
2. Diaminohydroxyphosphoribosylaminopyrimidine deaminase
   H+ + H2O + 2 5 Diamino 6 hydroxy 4 5 phosphoribosylamino pyrimidine -> 5-Amino-6-(5'-phosphoribosylamino)uracil + Ammonium  (cytosol)
   Genes: WP_020560115.1

Methane metabolism
1. Formate dehydrogenase, EC 1.2.1.2
   Formate + Nicotinamide adenine dinucleotide -> CO2 + Nicotinamide adenine dinucleotide - reduced  (cytosol)
   Genes: WP_020559789.1 and WP_020561070.1

Wood Ljungadhl Pathway
1. Formate Dehydrogenase(Ferredoxin dependent)
   CO2 + H+ + Ferredoxin (reduced form 4:2) -> Formate + Ferredoxin (oxidized form 4:2)  (cytosol)
   Genes: WP_020559794.1

Phosphate and sulfur
1. FMN dependent monooxygenase  taurine
   O2 + Taurine + Flavin mononucleotide reduced -> FMN + H+ + H2O + Sulfite + Aminoacetaldehyde  (cytosol)
2. Sulfite reductase  NADPH2, EC 1.8.1.2
   4 H+ + 3 Nicotinamide adenine dinucleotide phosphate - reduced + Sulfite -> 3 H2O + Hydrogen sulfide + 3 Nicotinamide adenine dinucleotide phosphate  (cytosol)
   Genes: WP_020559742.1 or WP_020559746.1

Central Metabolism
1. Glycerol-3-phosphate dehydrogenase (FAD), EC 1.1.99.5
   Flavin adenine dinucleotide oxidized + Glycerol 3-phosphate -> Dihydroxyacetone phosphate + Flavin adenine dinucleotide reduced  (cytosol)
   Genes: WP_020558077.1 or WP_020558564.1
2. Inositol 2-dehydrogenase, EC 1.1.1.18
   Myo-Inositol + Nicotinamide adenine dinucleotide -> H+ + Nicotinamide adenine dinucleotide - reduced + 2-Inosose  (cytosol)
   Genes: WP_020559125.1 or WP_020560050.1 or WP_020560690.1

Glyoxylate Metabolism
1. Glycerate kinase, EC 2.7.1.31
   ATP + (R)-Glycerate -> 3-Phospho-D-glycerate + ADP + H+  (cytosol)
   Genes: WP_020560728.1

Calvin cycle/Pentose phosphate pathway
1. Glyoxalase I; Ni-dependent, EC 4.4.1.5
   (R)-S-Lactoylglutathione <-> Reduced glutathione + Methylglyoxal  (cytosol)
   Genes: WP_020558714.1
2. Phosphoribulokinase, EC 2.7.1.19
   ATP + D-Ribulose 5-phosphate -> ADP + H+ + D-Ribulose 1,5-bisphosphate  (cytosol)
   Genes: WP_020560153.1

Terpenoid backbone biosynthesis
1. Hydroxymethylglutaryl-CoA lyase, EC 4.1.3.4
   Hydroxymethylglutaryl CoA -> Acetoacetate + Acetyl-CoA  (cytosol)
   Genes: WP_020558001.1
2. 2C-methyl-D-erythritol 2,4 cyclodiphosphate dehydratase
   2-C-methyl-D-erythritol 2,4-cyclodiphosphate + Nicotinamide adenine dinucleotide phosphate - reduced -> 1-hydroxy-2-methyl-2-(E)-butenyl 4-diphosphate + H2O + Nicotinamide adenine dinucleotide phosphate  (cytosol)
   Genes: WP_020560388.1

Citrate cycle (TCA cycle)
1. Isocitrate dehydrogenase (NAD), EC 1.1.1.41
   Isocitrate + Nicotinamide adenine dinucleotide <-> 2-Oxoglutarate + CO2 + Nicotinamide adenine dinucleotide - reduced  (cytosol)
   Genes: WP_020558749.1

Channel-type facilitator
1. Potassium transport out via proton antiport
   Potassium [cytosol] + H+ [extracellular space] -> H+ [cytosol] + Potassium [extracellular space]
   Genes: WP_020558727.1 or WP_020558728.1 or WP_020558729.1 or WP_020558731.1 or WP_020558732.1

Starch and sucrose metabolism
1. Alpha glucosidase, EC 3.2.1.20
   H2O + Maltose -> 2 D-Glucose  (cytosol)
   Genes: WP_020559588.1 or WP_020559590.1
2. Maltose phosphorylase, EC 2.4.1.8
   Maltose + Phosphate -> D-Glucose + Beta D Glucose 1 phosphate  (cytosol)
   Genes: WP_020560003.1

Fructose and mannose metabolism
1. Mannose 1 phosphate guanylyltransferase, EC 2.7.7.13
   GTP + H+ + D-Mannose 1-phosphate -> GDP-D-mannose + Diphosphate  (cytosol)
   Genes: WP_020560216.1

Inositol phosphate metabolism
1. Myo Inositol 1 phosphate synthase, EC 5.5.1.4
   D-Glucose 6-phosphate -> 1D-myo-Inositol 1-phosphate  (cytosol)

1 2 Propanediol Catabolism
1. Methylmalonate-semialdehyde dehydrogenase (propanol), EC 1.2.1.87
   Coenzyme A + Nicotinamide adenine dinucleotide + Propanal <-> H+ + Nicotinamide adenine dinucleotide - reduced + Propanoyl-CoA  (cytosol)

Inositol Metabolism
1. Methylmalonate-semialdehyde dehydrogenase (malonic semialdehyde), EC 1.2.1.27
   Coenzyme A + Malonate semialdehyde + Nicotinamide adenine dinucleotide -> Acetyl-CoA + CO2 + Nicotinamide adenine dinucleotide - reduced  (cytosol)
   Genes: WP_020558352.1

Other
1. Ammomnium proton dissociation
   H+ + Ammonia <-> Ammonium  (cytosol)
   Genes: none (spontaneous)

Biomass and maintenance functions
1. Nucleoside-triphosphatase (ATP), EC 3.6.4.9
   ATP + H2O -> ADP + H+ + Phosphate  (cytosol)
   Genes: WP_020558079.1 or WP_020559867.1 or WP_020560246.1 or WP_020561061.1
2. ATP maintenance requirement, EC 3.6.1.15, 3.6.1.3, 3.6.1.5
   ATP + H2O -> ADP + H+ + Phosphate  (cytosol)
   Genes: none (spontaneous)

Amino Acid Metabolism
1. Ornithine transacetylase, EC 2.3.1.35
   N2-Acetyl-L-ornithine + L-Glutamate <-> N-Acetyl-L-glutamate + Ornithine  (cytosol)
   Genes: WP_020559292.1 or WP_020560344.1
2. Phosphoserine:homoserine phosphotransferase
   L-Homoserine + O-Phospho-L-serine -> O-Phospho-L-homoserine + L-Serine  (cytosol)
   Genes: WP_020558099.1

Gluconeogenesis
1. Pyruvate dehydrogenase (lipoamide), EC 1.2.4.1
   H+ + Pyruvate + Lipoamide -> CO2 + S-Acetyldihydrolipoamide  (cytosol)
   Genes: WP_020559060.1
2. Pyruvate dehydrogenase (dihydrolipoamide) reversible, EC 2.3.1.12
   Coenzyme A + S-Acetyldihydrolipoamide <-> Acetyl-CoA + Dihydrolipoamide  (cytosol)
   Genes: WP_020559061.1

Fatty Acid Metabolism
1. PLIPA1E160, EC 3.1.1.32
   H2O + Phosphatidylethanolamine (dihexadecanoyl, n-C16:0) -> 2-Acyl-sn-glycero-3-phosphoethanolamine (n-C16:0) + H+ + Hexadecanoate (n-C16:0)  (cytosol)
2. PLIPA1E180, EC 3.1.1.32
   H2O + Phosphatidylethanolamine (dioctadecanoyl, n-C18:0) -> 2-Acyl-sn-glycero-3-phosphoethanolamine (n-C18:0) + H+ + Octadecanoate (n-C18:0)  (cytosol)

Respiration
1. Polyphosphate kinase
   ATP + Diphosphate -> ADP + Inorganic triphosphate  (cytosol)
   Genes: WP_020558029.1 or WP_020559121.1
2. Polyphosphate kinase
   ATP + Phosphate -> ADP + Diphosphate  (cytosol)
   Genes: WP_020558029.1

Carbon fixation
1. Ribulose-bisphosphate carboxylase, EC 4.1.1.39
   O2 + D-Ribulose 1,5-bisphosphate -> 2-Phosphoglycolate + 3-Phospho-D-glycerate + 2 H+  (cytosol)

Glycogen and sucrose metabolism
1. Sucrose phosphate synthase, EC 2.4.1.14
   D-Fructose 6-phosphate + UDPglucose -> H+ + Sucrose 6-phosphate + UDP  (cytosol)
   Genes: WP_020558612.1
2. Sucrose-phosphate phosphatase, EC 3.1.3.24
   H2O + Sucrose 6-phosphate -> Phosphate + Sucrose  (cytosol)

Alanine, aspartate and glutamate metabolism
1. Serine-pyruvate aminotransferase, EC 2.6.1.51
   Pyruvate + L-Serine <-> L-Alanine + Hydroxypyruvate  (cytosol)
   Genes: WP_020561231.1

Oxidoreduction of electron transfer metabolites
1. Succinyl-coA reductase (NADPH), EC 1.2.1.76
   H+ + Nicotinamide adenine dinucleotide phosphate - reduced + Succinyl-CoA <-> Coenzyme A + Nicotinamide adenine dinucleotide phosphate + Succinic semialdehyde  (cytosol)
   Genes: WP_020557899.1

SUCC transport
1. Succinate transport via ABC system
   ATP [cytosol] + H2O [cytosol] + Succinate [extracellular space] -> ADP [cytosol] + H+ [cytosol] + Phosphate [cytosol] + Succinate [cytosol]
   Genes: WP_020560701.1

Cofactor and Prosthetic Group Metabolism
1. Hydrogen peroxide reductase (thioredoxin), EC 1.11.1.16
   Hydrogen peroxide + Reduced thioredoxin -> 2 H2O + Oxidized thioredoxin  (cytosol)
   Genes: (WP_020558118.1 and WP_020559122.1) or (WP_020558251.1 and WP_020559122.1)

ATP-driven transport
1. L-threonine transport via ABC system
   ATP [cytosol] + H2O [cytosol] + L-Threonine [extracellular space] -> ADP [cytosol] + H+ [cytosol] + Phosphate [cytosol] + L-Threonine [cytosol]
   Genes: WP_020559477.1 and WP_020559478.1 and WP_020559479.1 and WP_020559480.1 and WP_020560762.1

Tryptophan metabolism
1. Tryptophan transaminase, EC 2.6.1.27
   2-Oxoglutarate + L-Tryptophan <-> L-Glutamate + Indolepyruvate  (cytosol)
   Genes: WP_020558395.1

UREA CYCLE
1. Urease, EC 3.5.1.5
   2 H+ + H2O + Urea -> CO2 + 2 Ammonium  (cytosol)
   Genes: (WP_020560123.1 and WP_020560124.1 and WP_020560125.1) or (WP_020560123.1 and WP_020560124.1 and WP_020560125.1 and WP_020560648.1 and WP_020560649.1 and WP_020560683.1 and WP_020560888.1)

Xylan Metabolism
1. Xylanase (endo-acting) (extracellular)
   H2O + Xylan (12 backbone units, 3 glcur side chain) -> Xylan (4 backbone units, 1 glcur side chain) + Xylan (8 backbone units, 2 glcur side chain)  (extracellular space)
   Genes: WP_020561335.1
2. Xylanase (endo-acting) (extracellular)
   H2O + Xylan (8 backbone units, 2 glcur side chain) -> 2 Xylan (4 backbone units, 1 glcur side chain)  (extracellular space)
   Genes: WP_020561335.1